A KEGG organism pathway
Organism: Phodopus roborovskii (desert hamster) (Eukaryotes > Animals > Mammals > Rodents)
Genes are placed on KEGG's reference pathway by orthology. The organism may not use every step.

Genes
* Fut8 (127230722): alpha-(1,6)-fucosyltransferase [K00717; EC 2.4.1.68]
* B3gnt2 (127233961): N-acetyllactosaminide beta-1,3-N-acetylglucosaminyltransferase 2 [K00741; EC 2.4.1.149]
* St3gal1 (127235263): CMP-N-acetylneuraminate-beta-galactosamide- alpha-2,3-sialyltransferase 1 [K00780; EC 2.4.3.2, 2.4.3.4]
* St3gal3 (127225245): CMP-N-acetylneuraminate-beta-1,4-galactoside alpha-2,3-sialyltransferase isoform X1 [K00781; EC 2.4.3.6]
* Chst1 (127222223): carbohydrate sulfotransferase 1 [K01022; EC 2.8.2.21]
* St3gal2 (127234511): CMP-N-acetylneuraminate-beta-galactosamide- alpha-2,3-sialyltransferase 2 [K03368; EC 2.4.3.2, 2.4.3.4]
* Chst2 (127238478): carbohydrate 6-sulfotransferase 2 [K04745; EC 2.8.2.-]
* Chst4 (127234464): carbohydrate 6-sulfotransferase 4 [K04746; EC 2.8.2.-]
* B4galt1 (127224511): beta-1,4-galactosyltransferase 1 [K07966; EC 2.4.1.22, 2.4.1.90, 2.4.1.38, 2.4.1.-]
* B4galt2 (127225239): beta-1,4-galactosyltransferase 2 isoform X1 [K07967; EC 2.4.1.22, 2.4.1.90, 2.4.1.38, 2.4.1.-]
* B4galt3 (127223572): beta-1,4-galactosyltransferase 3 isoform X1 [K07968; EC 2.4.1.90, 2.4.1.38, 2.4.1.-]
* B4galt4 (127227166): beta-1,4-galactosyltransferase 4 [K07969; EC 2.4.1.90, 2.4.1.275, 2.4.1.-]
* B3gnt7 (127226646): beta-1,3-N-acetylglucosaminyltransferase 7 [K09664; EC 2.4.1.-]
* Chst6 (127234679): carbohydrate 6-sulfotransferase 6 [K09671; EC 2.8.2.-]

Name of this pathway: Glycosaminoglycan biosynthesis - keratan sulfate - Phodopus roborovskii (desert hamster)
KEGG pathway prob00533
Class: Metabolism > Glycan biosynthesis and metabolism

Keratan sulfate (KS) is a glycosaminoglycan with the basic disaccharide unit of N-acetyllactosamine, Gal(b1-4)GlcNAc(b1-3), with sulfate esters at C-6 of GlcNAc and Gal residues. There are two types of KS distinguished by the protein linkage: type I for N-linked via the N-glycan core structure and type II for O-linked via the O-glycan core 2 structure.
